L-cysteine biosynthesis in Aspergillus sergii

Class: Amino-acid biosynthesis. Proteins placed by automatic annotation (unreviewed entries).

Sub-pathway: L-cysteine from L-homocysteine and L-serine
Step 1 of 2: cystathionine beta-synthase (EC 4.2.1.22). Genes: BDV39DRAFT_186326 (A0A5N6WMW4)
  L-homocysteine + L-serine = L,L-cystathionine + H2O [RHEA:10112]
